A KEGG organism pathway
Organism: Thermococcus argininiproducens (Prokaryotes > Archaea > Methanobacteriota > Thermococcus)
Derived from the reference map by orthology, which does not show that the pathway is active here.

## Reactions
Phenylpyruvate <=> L-Phenylalanine. L-Phenylalanine + 2-Oxoglutarate <=> Phenylpyruvate + L-Glutamate (R00694, EC 2.6.1.1, 2.6.1.9). Catalysed by aspartate aminotransferase: K1720_09755; histidinol-phosphate aminotransferase: hisC (K1720_06185).

This pathway is Phenylalanine metabolism - Thermococcus argininiproducens.
KEGG pathway thei00360
Class: Metabolism > Amino acid metabolism
